Organism: Secale cereale
Source: MapMan bin assignment (PLAZA 5.0)

Genes assigned to this bin (2):
- GWHGASIY016262
- GWHGASIY016263

MapMan bin: Photosynthesis > photophosphorylation > photosystem I > assembly and maintenance > assembly factor (Y3IP1)
Identifier: 1.1.4.3.6
Parent bin: Photosynthesis > photophosphorylation > photosystem I > assembly and maintenance
